One subsystem of EMBL GEMs Spirochaeta lutea JC230, a genome-scale metabolic model of Spirochaeta lutea JC230: 34 reactions and 14 genes.
The model file names no subsystems; reactions are grouped by the subsystem or pathway that their identifiers have in BiGG, VMH, KEGG or MetaCyc, so a group may be only a fragment of its pathway.

1. Acyl-CoA dehydrogenase (butanoyl-CoA), EC 1.3.99.3
   Butanoyl-CoA + Flavin adenine dinucleotide oxidized <=> Crotonoyl-CoA + Flavin adenine dinucleotide reduced  (cytosol)

2. 3-hydroxyacyl-CoA dehydratase (3-hydroxybutanoyl-CoA), EC 4.2.1.55
   (S)-3-Hydroxybutanoyl-CoA <=> Crotonoyl-CoA + H2O  (cytosol)
   Genes: WP_037546969.1

3. Acyl-CoA dehydrogenase (hexanoyl-CoA), EC 1.3.99.3
   Flavin adenine dinucleotide oxidized + Hexanoyl-CoA (n-C6:0CoA) <=> Flavin adenine dinucleotide reduced + Trans-Hex-2-enoyl-CoA  (cytosol)

4. 3-hydroxyacyl-CoA dehydratase (3-hydroxyhexanoyl-CoA), EC 4.2.1.74
   (S)-3-Hydroxyhexanoyl-CoA <=> H2O + Trans-Hex-2-enoyl-CoA  (cytosol)
   Genes: WP_037546969.1

5. Acyl-CoA dehydrogenase (octanoyl-CoA), EC 1.3.99.3
   Flavin adenine dinucleotide oxidized + Octanoyl-CoA (n-C8:0CoA) <=> Flavin adenine dinucleotide reduced + Trans-Oct-2-enoyl-CoA  (cytosol)

6. 3-hydroxyacyl-CoA dehydratase (3-hydroxyoctanoyl-CoA), EC 4.2.1.74
   (S)-3-Hydroxyoctanoyl-CoA <=> H2O + Trans-Oct-2-enoyl-CoA  (cytosol)
   Genes: WP_037546969.1

7. Acyl-CoA dehydrogenase (dodecanoyl-CoA), EC 1.3.99.3
   Dodecanoyl-CoA (n-C12:0CoA) + Flavin adenine dinucleotide oxidized => Trans-Dodec-2-enoyl-CoA + Flavin adenine dinucleotide reduced  (cytosol)

8. 3-hydroxyacyl-CoA dehydratase (3-hydroxydodecanoyl-CoA), EC 4.2.1.74
   (S)-3-Hydroxydodecanoyl-CoA <=> Trans-Dodec-2-enoyl-CoA + H2O  (cytosol)
   Genes: WP_037546969.1

9. Acyl-CoA dehydrogenase (octadecanoyl-CoA)
   Flavin adenine dinucleotide oxidized + Stearoyl-CoA (n-C18:0CoA) <=> Flavin adenine dinucleotide reduced + Trans-Octadec-2-enoyl-CoA  (cytosol)

10. 3-cis-2-trans-enoyl-CoA isomerase, EC 5.3.3.8
   Octadecenoyl-CoA (n-C18:1CoA) <=> Trans-Octadec-2-enoyl-CoA  (cytosol)
   Genes: WP_081942062.1

11. 3-hydroxyacyl-CoA dehydratase (3-hydroxyoctadecanoyl-CoA), EC 4.2.1.134
   (S)-3-Hydroxyoctadecanoyl-CoA <=> H2O + Trans-Octadec-2-enoyl-CoA  (cytosol)

12. 3-cis-2-trans-enoyl-CoA isomerase, EC 5.3.3.8
   Tetradecenoyl-CoA (n-C14:1CoA) <=> Trans-Tetradec-2-enoyl-CoA  (cytosol)
   Genes: WP_081942062.1

13. 3-hydroxyacyl-CoA dehydratase (3-hydroxytetradecanoyl-CoA), EC 4.2.1.74
   (S)-3-Hydroxytetradecanoyl-CoA <=> H2O + Trans-Tetradec-2-enoyl-CoA  (cytosol)
   Genes: WP_037546969.1

14. 3-cis-2-trans-enoyl-CoA isomerase, EC 5.3.3.8
   Hexadecenoyl-CoA (n-C16:1CoA) <=> Trans-Hexadec-2-enoyl-CoA  (cytosol)
   Genes: WP_081942062.1

15. 3-hydroxyacyl-CoA dehydratase (3-hydroxyhexadecanoyl-CoA), EC 4.2.1.74
   (S)-3-Hydroxyhexadecanoyl-CoA <=> H2O + Trans-Hexadec-2-enoyl-CoA  (cytosol)
   Genes: WP_037546969.1

16. 3-hydroxyacyl-CoA dehydrogenase (acetoacetyl-CoA), EC 1.1.1.35
   (S)-3-Hydroxybutanoyl-CoA + Nicotinamide adenine dinucleotide => Acetoacetyl-CoA + H+ + Nicotinamide adenine dinucleotide - reduced  (cytosol)
   Genes: WP_081942062.1

17. Acetyl-CoA C-acetyltransferase, EC 2.3.1.9
   2 Acetyl-CoA <=> Acetoacetyl-CoA + Coenzyme A  (cytosol)

18. 3-hydroxyacyl-CoA dehydrogenase (3-oxohexanoyl-CoA), EC 1.1.1.35
   (S)-3-Hydroxyhexanoyl-CoA + Nicotinamide adenine dinucleotide => 3-Oxohexanoyl-CoA + H+ + Nicotinamide adenine dinucleotide - reduced  (cytosol)
   Genes: WP_081942062.1

19. 3-hydroxyacyl-CoA dehydrogenase (3-oxooctanoyl-CoA), EC 1.1.1.35
   (S)-3-Hydroxyoctanoyl-CoA + Nicotinamide adenine dinucleotide => 3-Oxooctanoyl-CoA + H+ + Nicotinamide adenine dinucleotide - reduced  (cytosol)
   Genes: WP_081942062.1

20. 3-hydroxyacyl-CoA dehydrogenase (3-oxododecanoyl-CoA), EC 1.1.1.35
   (S)-3-Hydroxydodecanoyl-CoA + Nicotinamide adenine dinucleotide => 3-Oxododecanoyl-CoA + H+ + Nicotinamide adenine dinucleotide - reduced  (cytosol)
   Genes: WP_081942062.1

21. 3-hydroxyacyl-CoA dehydrogenase (3-oxotetradecanoyl-CoA), EC 1.1.1.35
   (S)-3-Hydroxytetradecanoyl-CoA + Nicotinamide adenine dinucleotide => 3-Oxotetradecanoyl-CoA + H+ + Nicotinamide adenine dinucleotide - reduced  (cytosol)
   Genes: WP_081942062.1

22. 3-hydroxyacyl-CoA dehydrogenase (3-oxohexadecanoyl-CoA), EC 1.1.1.35
   (S)-3-Hydroxyhexadecanoyl-CoA + Nicotinamide adenine dinucleotide => 3-Oxohexadecanoyl-CoA + H+ + Nicotinamide adenine dinucleotide - reduced  (cytosol)
   Genes: WP_081942062.1

23. 3-hydroxyacyl-CoA dehydrogenase (3-oxooctadecanoyl-CoA), EC 1.1.1.35
   (S)-3-Hydroxyoctadecanoyl-CoA + Nicotinamide adenine dinucleotide => 3-Oxooctadecanoyl-CoA + H+ + Nicotinamide adenine dinucleotide - reduced  (cytosol)
   Genes: WP_081942062.1

24. Acetyl-CoA acyltransferase (hexadecanoyl-CoA), (r)
   3-Oxooctadecanoyl-CoA + Coenzyme A <=> Acetyl-CoA + Palmitoyl-CoA (n-C16:0CoA)  (cytosol)

25. Acetyl-CoA carboxylase, EC 6.4.1.2
   Acetyl-CoA + ATP + Bicarbonate => ADP + H+ + Malonyl-CoA + Phosphate  (cytosol)
   Genes: WP_037548635.1 and WP_037548637.1 and WP_037548639.1 and WP_081942153.1

26. Malonyl-CoA-ACP transacylase, EC 2.3.1.86
   Acyl carrier protein + Malonyl-CoA <=> Coenzyme A + Malonyl-[acyl-carrier protein]  (cytosol)
   Genes: WP_037544432.1 and WP_037546962.1

27. Beta-ketoacyl-ACP synthase, EC 2.3.1.86
   Acetyl-ACP + H+ + Malonyl-[acyl-carrier protein] => Acyl carrier protein + Acetoacetyl-ACP + CO2  (cytosol)
   Genes: WP_037548043.1 or WP_037549780.1 or WP_052078773.1 or (WP_037548043.1 and WP_063135622.1)

28. Acetyl-CoA ACP transacylase, EC 2.3.1.86
   Acyl carrier protein + Acetyl-CoA <=> Acetyl-ACP + Coenzyme A  (cytosol)
   Genes: WP_037548043.1 or WP_052078773.1 or WP_063135622.1 or (WP_037544432.1 and WP_052078773.1) or (WP_037544432.1 and WP_063135622.1)

29. Beta-ketoacyl-ACP synthase (2), EC 2.3.1.180
   Acetyl-CoA + H+ + Malonyl-[acyl-carrier protein] => Acetoacetyl-ACP + CO2 + Coenzyme A  (cytosol)
   Genes: WP_037548043.1 or WP_052078773.1 or WP_063135622.1 or (WP_037548043.1 and WP_063135622.1)

30. 3-hydroxy-myristoyl-ACP synthesis
   Dodecanoyl-ACP (n-C12:0ACP) + 2 H+ + Malonyl-[acyl-carrier protein] + Nicotinamide adenine dinucleotide phosphate - reduced => (R)-3-Hydroxytetradecanoyl-[acyl-carrier protein] + Acyl carrier protein + CO2 + Nicotinamide adenine dinucleotide phosphate  (cytosol)
   Genes: (WP_037548042.1 and WP_037548043.1) or (WP_037544952.1 and WP_037548043.1 and WP_063135622.1) or (WP_037548042.1 and WP_037548043.1 and WP_063135622.1)

31. Malonyl-ACP decarboxylase, EC 4.1.1.87
   H+ + Malonyl-[acyl-carrier protein] => Acetyl-ACP + CO2  (cytosol)
   Genes: WP_037548043.1 or WP_052078773.1

32. 3-hydroxyacyl-CoA dehydratase (3-hydroxydecanoyl-CoA), EC 4.2.1.74
   (S)-3-Hydroxydecanoyl-CoA <=> Trans-Dec-2-enoyl-CoA + H2O  (cytosol)
   Genes: WP_037546969.1

33. 3-hydroxyacyl-CoA dehydrogenase (3-oxodecanoyl-CoA), EC 1.1.1.35
   3-Oxodecanoyl-CoA + H+ + Nicotinamide adenine dinucleotide - reduced <=> (S)-3-Hydroxydecanoyl-CoA + Nicotinamide adenine dinucleotide  (cytosol)

34. 3-hydroxyacyl-CoA dehydrogenase (3-oxodecanoyl-CoA), EC 1.1.1.35
   (S)-3-Hydroxydecanoyl-CoA + Nicotinamide adenine dinucleotide => 3-Oxodecanoyl-CoA + H+ + Nicotinamide adenine dinucleotide - reduced  (cytosol)
   Genes: WP_081942062.1

Genes: WP_037548635.1, WP_037548637.1, WP_037548639.1, WP_081942153.1, WP_037548043.1, WP_052078773.1, WP_063135622.1, WP_037544432.1, WP_081942062.1, WP_037546969.1, WP_037549780.1, WP_037548042.1, WP_037544952.1, WP_037546962.1

Subsystem: Membrane Lipid Metabolism